Iron-sulfur cluster biosynthesis in Janthinobacterium violaceinigrum

Class: Cofactor biosynthesis. Proteins placed by automatic annotation (unreviewed entries).

Member: cysteine desulfurase (EC 2.8.1.7). Genes: iscS (GCN75_14430, A0A6I1HZK3)
  (sulfur carrier)-H + L-cysteine = (sulfur carrier)-SH + L-alanine [RHEA:43892]
